Fructose and mannose metabolism - Paenarthrobacter ilicis
KEGG pathway pil00051
Organism: Paenarthrobacter ilicis (Prokaryotes > Bacteria > Actinomycetota > Paenarthrobacter)
Derived from the reference map by orthology, which does not show that the pathway is active here.
Only part of this genome's gene assignments is listed here.
Class: Metabolism > Carbohydrate metabolism

Reactions
GDP-mannose => GDP-4-dehydro-6-deoxy-D-mannose. GDP-mannose <=> GDP-4-dehydro-6-deoxy-D-mannose + H2O (R00888, EC 4.2.1.47). Catalysed by GDPmannose 4,6-dehydratase: gmd (GMCHHGAN_003653).
D-Fructose 1,6-bisphosphate => D-Fructose 6-phosphate. D-Fructose 1,6-bisphosphate + H2O <=> D-Fructose 6-phosphate + Orthophosphate (R00762, EC 3.1.3.11). Catalysed by fructose-1,6-bisphosphatase II: glpX (GMCHHGAN_001116).
D-Glyceraldehyde 3-phosphate <=> Glycerone phosphate (R01015, EC 5.3.1.1). Catalysed by triosephosphate isomerase (TIM): tpiA (GMCHHGAN_001853).
